Lysine biosynthesis in Roseicitreum antarcticum ZS2-28

Genome GCF_014681765.1 (Alphaproteobacteria); 10 of 12 orthologous groups present.

- MetL1, Aspartate kinase (COG0527; EC 2.7.2.4): H9529_RS01955 (WP_092886010.1, 487 aa), H9529_RS16295 (WP_092886986.1, 419 aa)
- Asd, Aspartate-semialdehyde dehydrogenase (COG0136; EC 1.2.1.11): H9529_RS12530 (WP_092884742.1, 340 aa)
- DapA, 4-hydroxy-tetrahydrodipicolinate synthase (COG0329; EC 4.3.3.7): H9529_RS09630 (WP_092890553.1, 303 aa), H9529_RS11585 (WP_092885311.1, 291 aa), H9529_RS14625 (WP_092886398.1, 300 aa), H9529_RS19440 (WP_092888827.1, 293 aa), H9529_RS19570 (WP_092888754.1, 318 aa), H9529_RS19630 (WP_092888717.1, 311 aa), H9529_RS19930 (WP_092888557.1, 319 aa), H9529_RS20110 (WP_092888459.1, 305 aa), H9529_RS20310 (WP_092888365.1, 311 aa), H9529_RS20340 (WP_176847030.1, 297 aa), H9529_RS20355 (WP_092888338.1, 308 aa)
- DapB, 4-hydroxy-tetrahydrodipicolinate reductase (COG0289; EC 1.17.1.8): H9529_RS12745 (WP_092884824.1, 261 aa)
- DapD, Tetrahydrodipicolinate N-succinyltransferase (COG2171; EC 2.3.1.117): H9529_RS02550 (WP_092886208.1, 275 aa)
- AbgB, N-acetyldiaminopimelate deacetylase (COG1473; EC 3.5.1.47): H9529_RS00825 (WP_092885644.1, 388 aa), H9529_RS04100 (WP_092889534.1, 388 aa)
- DapF, Diaminopimelate epimerase (COG0253; EC 5.1.1.7): H9529_RS10305 (WP_092890337.1, 282 aa)
- LysA, Diaminopimelate decarboxylase (COG0019; EC 4.1.1.20): H9529_RS02835 (WP_092891448.1, 364 aa), H9529_RS09885 (WP_092890107.1, 421 aa)
- LysX, LysW-2-aminoadipate ligase (COG0189; EC 6.3.2.43): H9529_RS13930 (WP_176846831.1, 314 aa)
- Saccharopine reductase, EC 1.5.1.10 (COG1748): H9529_RS02840 (WP_092891316.1, 409 aa)
Not found in this genome: ARO8 (COG1167), Lys2b (COG3320)
